L-cysteine biosynthesis in Endobacterium cereale

Class: Amino-acid biosynthesis. Proteins placed by automatic annotation (unreviewed entries).

Sub-pathway: L-cysteine from L-serine
Step 1 of 2: serine O-acetyltransferase (EC 2.3.1.30). Genes: cysE (GAO09_05770, A0A6A8A6S7)
  L-serine + acetyl-CoA = O-acetyl-L-serine + CoA [RHEA:24560]
